Organism: Crassostrea virginica. Proteins placed by automatic annotation (unreviewed entries).

Member: tRNA 4-demethylwyosine synthase (AdoMet-dependent) (EC 4.1.3.44). Genes: LOC111128345 (A0A8B8DRL7)
  N(1)-methylguanosine(37) in tRNA(Phe) + pyruvate + S-adenosyl-L-methionine = 4-demethylwyosine(37) in tRNA(Phe) + 5'-deoxyadenosine + L-methionine + CO2 + H2O [RHEA:36347]
Member: tRNA(Phe) 7-[(3-amino-3-carboxypropyl)-4-demethylwyosine(37)-N(4)]-methyltransferase (EC 2.1.1.282). Genes: LOC111120553 (A0A8B8CMJ8)
  4-demethyl-7-[(3S)-3-amino-3-carboxypropyl]wyosine(37) in tRNA(Phe) + S-adenosyl-L-methionine = 7-[(3S)-3-amino-3-carboxypropyl]wyosine(37) in tRNA(Phe) + S-adenosyl-L-homocysteine + H(+) [RHEA:36635]
Member: tRNA(Phe) [7-(3-amino-3-carboxypropyl)wyosine(37)-O]-methyltransferase (EC 2.1.1.290); tRNA(Phe) {7-[3-amino-3-(methoxycarbonyl)propyl]wyosine(37)-N}-methoxycarbonyltransferase (EC 2.3.1.231). Genes: LOC111099724 (A0A8B8AAE2)
  7-[(3S)-3-amino-3-carboxypropyl]wyosine(37) in tRNA(Phe) + S-adenosyl-L-methionine = 7-[(3S)-(3-amino-3-methoxycarbonyl)propyl]wyosine(37) in tRNA(Phe) + S-adenosyl-L-homocysteine [RHEA:36903]
  7-[(3S)-(3-amino-3-methoxycarbonyl)propyl]wyosine(37) in tRNA(Phe) + S-adenosyl-L-methionine + CO2 = wybutosine(37) in tRNA(Phe) + S-adenosyl-L-homocysteine + 2 H(+) [RHEA:37119]
Member: tRNA(Phe) {7-[3-amino-3-(methoxycarbonyl)propyl]wyosine(37)-N}-methoxycarbonyltransferase (EC 2.3.1.231); tRNA(Phe) [7-(3-amino-3-carboxypropyl)wyosine(37)-O]-methyltransferase (EC 2.1.1.290). Genes: LOC111101178 (A0A8B8AGY6)
  7-[(3S)-(3-amino-3-methoxycarbonyl)propyl]wyosine(37) in tRNA(Phe) + S-adenosyl-L-methionine + CO2 = wybutosine(37) in tRNA(Phe) + S-adenosyl-L-homocysteine + 2 H(+) [RHEA:37119]
  7-[(3S)-3-amino-3-carboxypropyl]wyosine(37) in tRNA(Phe) + S-adenosyl-L-methionine = 7-[(3S)-(3-amino-3-methoxycarbonyl)propyl]wyosine(37) in tRNA(Phe) + S-adenosyl-L-homocysteine [RHEA:36903]

Pathway: wybutosine-tRNA(Phe) biosynthesis (trna modification) in Crassostrea virginica.
